MapMan bin: Vesicle trafficking > post-Golgi trafficking > clathrin coated vesicle (CCV) machinery > TPLATE cargo co-adaptor complex > component LOLITA
Species: Digitaria exilis
Database: MapMan bin assignment (PLAZA 5.0)
Identifier: 22.3.1.7.3
Parent bin: Vesicle trafficking > post-Golgi trafficking > clathrin coated vesicle (CCV) machinery > TPLATE cargo co-adaptor complex

Genes assigned to this bin (2):
- Dexi9B01G0000460
- Dexi9A01G0000500
